Lyases: carbon-oxygen lyases (EC 4.2) in the metabolic network rhea_NEIG1 of Neisseria gonorrhoeae (strain ATCC 700825 / FA 1090)

- imidazoleglycerol-phosphate dehydratase: D-erythro-1-(imidazol-4-yl)glycerol 3-phosphate <=> 3-(imidazol-4-yl)-2-oxopropyl phosphate + H2O [generic compartment 1]. Genes: NGO1242. EC 4.2.1.19
- 3-isopropylmalate dehydratase: (2S)-2-isopropylmalate <=> (2R,3S)-3-isopropylmalate [generic compartment 1]. Genes: NGO0679 or NGO0677. EC 4.2.1.33
- ADP-dependent NAD(P)H-hydrate dehydratase: ADP + (6S)-NADHX <=> NADH + AMP + H(+) + phosphate [generic compartment 1]. Genes: NGO0804. EC 4.2.1.136
- ADP-dependent NAD(P)H-hydrate dehydratase: ADP + (6S)-NADPHX <=> AMP + NADPH + H(+) + phosphate [generic compartment 1]. Genes: NGO0804. EC 4.2.1.136
- prephenate dehydratase: CO2 + 3-phenylpyruvate + H2O <=> H(+) + prephenate [generic compartment 1]. Genes: NGO1510. EC 4.2.1.51
- 3-dehydroquinate synthase: 7-phospho-2-dehydro-3-deoxy-D-arabino-heptonate <=> 3-dehydroquinate + phosphate [generic compartment 1]. Genes: NGO0092. EC 4.2.3.4
- 3-dehydroquinate dehydratase: 3-dehydroshikimate + H2O <=> 3-dehydroquinate [generic compartment 1]. Genes: NGO0740. EC 4.2.1.10
- 3-hydroxyacyl-[acyl-carrier-protein] dehydratase: a (2E)-enoyl-[ACP] + H2O <=> a (3R)-hydroxyacyl-[ACP] [generic compartment 1]. Genes: NGO1804. EC 4.2.1.59
- DNA-(apurinic or apyrimidinic site) lyase: a 5'-end 5'-phospho-2'-deoxyribonucleoside-DNA + a 3'-end 2'-deoxyribonucleotide-(2,3-dehydro-2,3-deoxyribose 5'-phosphate)-DNA <=> 2'-deoxyribonucleotide-(2'-deoxyribose 5'-phosphate)-2'-deoxyribonucleotide-DNA [generic compartment 1]. Genes: NGO0610. EC 4.2.99.18
- tryptophan synthase: L-tryptophan + D-glyceraldehyde 3-phosphate + H2O <=> (1S,2R)-1-C-(indol-3-yl)glycerol 3-phosphate + L-serine [generic compartment 1]. Genes: NGO0248 or NGO0274. EC 4.2.1.20
- dihydroxy-acid dehydratase: (2R,3R)-2,3-dihydroxy-3-methylpentanoate <=> (S)-3-methyl-2-oxopentanoate + H2O [generic compartment 1]. Genes: NGO0809. EC 4.2.1.9
- chorismate synthase: 5-O-(1-carboxyvinyl)-3-phosphoshikimate <=> chorismate + phosphate [generic compartment 1]. Genes: NGO1331. EC 4.2.3.5
- dihydroxy-acid dehydratase: 3-methyl-2-oxobutanoate + H2O <=> (2R)-2,3-dihydroxy-3-methylbutanoate [generic compartment 1]. Genes: NGO0809. EC 4.2.1.9
- phosphopyruvate hydratase: (2R)-2-phosphoglycerate <=> phosphoenolpyruvate + H2O [generic compartment 1]. Genes: NGO0617. EC 4.2.1.11
